Valine, leucine and isoleucine degradation in Actinomadura mexicana DSM 44485
Subsystem of EMBL GEMs Actinomadura mexicana DSM 44485, a genome-scale metabolic model of Actinomadura mexicana DSM 44485. It holds 5 reactions and 4 genes.
The model file names no subsystems; reactions are grouped by the subsystem or pathway that their identifiers have in BiGG, VMH, KEGG or MetaCyc, so a group may be only a fragment of its pathway.

1. 3-hydroxyacyl-CoA dehydratase (3-hydroxyisobutyryl-CoA) (mitochondria) (ECOAH12), EC 4.2.1.17
   H2O + 2-Methylprop-2-enoyl-CoA => (S)-3-Hydroxyisobutyryl-CoA  (cytosol)

2. 2 Methylprop 2 enoyl CoA  2 Methylbut 2 enoyl CoA (ECOAH9ir), EC 4.2.1.17
   H2O + Trans-2-Methylbut-2-enoyl-CoA <=> (S)-3-Hydroxy-2-methylbutyryl-CoA  (cytosol)
   Genes: WP_089314790.1 or WP_089316633.1

3. 3 hydroxyacyl CoA dehydrogenase  2 Methylacetoacetyl CoA (HACD9), EC 1.1.1.35
   NAD+ + (S)-3-Hydroxy-2-methylbutyryl-CoA <=> H+ + NADH + 2-Methyl-3-acetoacetyl-CoA  (cytosol)

4. 2-Methylacetyl-CoA thiolase (MACCOAT), EC 2.3.1.9
   CoA + 2-Methyl-3-acetoacetyl-CoA => Acetyl-CoA + Propanoyl-CoA  (cytosol)
   Genes: WP_089311380.1 or WP_089316464.1

5. 2-oxoisovalerate dehydrogenase (acylating; 3-methyl-2-oxopentanoate) (OIVD3), EC 1.2.1.25
   (S)-3-Methyl-2-oxopentanoate + CoA + NAD+ => CO2 + NADH + 2-Methylbutanoyl-CoA  (cytosol)

Genes: WP_089314790.1, WP_089316633.1, WP_089311380.1, WP_089316464.1